# RNA processing > mRNA silencing > transacting siRNA pathway > endoribonuclease (DCL4)

Organism: Lactuca sativa
Source: MapMan bin assignment (PLAZA 5.0)

Genes assigned to this bin (1):
- Lsat_1_v5_gn_5_90720

Identifier: 16.9.1.3
Parent bin: RNA processing > mRNA silencing > transacting siRNA pathway
